Purine salvage in Miniphocaeibacter halophilus AMB 01

Genome GCF_016458825.1 (Tissierellia); 3 of 5 orthologous groups present.

- XapA, Purine nucleoside phosphorylase (COG0005; EC 2.4.2.1): JFY71_RS07800 (WP_243660247.1, 277 aa)
- Apt, Adenine/guanine phosphoribosyltransferases (COG0503; EC 2.4.2.7): JFY71_RS07215 (WP_243660138.1, 193 aa), JFY71_RS08725 (WP_243660422.1, 172 aa)
- HptA, Hypoxanthine-guanine phosphoribosyltransferase (COG0634; EC 2.4.2.8): JFY71_RS11850 (WP_243660979.1, 183 aa)
Not found in this genome: DeoD (COG0813), Hpt1 (COG2236)
